Methylglyoxal degradation in Vibrio ruber DSM 16370

Class: Secondary metabolite metabolism. Proteins placed by automatic annotation (unreviewed entries).

Sub-pathway: (R)-lactate from methylglyoxal
Step 1 of 2: lactoylglutathione lyase (EC 4.4.1.5). Genes: gloA (VR7878_03845, A0A1R4LTW0)
  (R)-S-lactoylglutathione = methylglyoxal + glutathione [RHEA:19069]
Step 2 of 2: hydroxyacylglutathione hydrolase (EC 3.1.2.6). Genes: gloB (VR7878_01082, A0A1R4LET8)
  an S-(2-hydroxyacyl)glutathione + H2O = a 2-hydroxy carboxylate + glutathione + H(+) [RHEA:21864]
